AGORA2 Enterococcus gallinarum ERR2221347: genome-scale metabolic model of Enterococcus gallinarum ERR2221347 (version 2.01)
AGORA2 reconstructs the metabolism of human-associated microbes: drafts from KBase/ModelSEED refined with the DEMETER pipeline (Heinken et al. 2023, PMID 36658342).

The model has 1121 reactions, 1002 metabolites and 790 genes. Metabolites by compartment: cytosol 868, extracellular space 134.

Subsystems (reactions, genes):
- Glycerophospholipid metabolism: 150, 23
- Exchange/demand reaction: 145, 113
- Transport, extracellular: 143, 183
- Fatty acid synthesis: 102, 6
- Cell wall biosynthesis: 56, 26
- Nucleotide interconversion: 51, 28
- Glycolysis/gluconeogenesis: 31, 48
- Pentose phosphate pathway: 27, 21
- Pyrimidine synthesis: 23, 18
- Valine, leucine, and isoleucine metabolism: 20, 12
- Pyruvate metabolism: 18, 24
- Peptide metabolism: 18, 5
- Methionine and cysteine metabolism: 17, 18
- Folate metabolism: 15, 10
- Arginine and proline metabolism: 14, 22
- Aminosugar metabolism: 14, 19
- Ubiquinone and other terpenoid-quinone biosynthesis: 14, 6
- Glycine, serine, alanine, and threonine metabolism: 13, 16
- Reactions with no subsystem: 13, 12
- Purine catabolism: 12, 11
- Starch and sucrose metabolism: 12, 19
- Citric acid cycle: 11, 7
- Purine synthesis: 11, 12
- Terpenoid backbone biosynthesis: 11, 5
- Fructose and mannose metabolism: 11, 16
- Pentose and glucuronate interconversions: 10, 12
- Vitamin B2 metabolism: 10, 10
- NAD metabolism: 10, 8
- CoA synthesis: 8, 8
- Phenylalanine metabolism: 8, 8
- Pyrimidine catabolism: 8, 7
- Alanine and aspartate metabolism: 7, 11
- Galactose metabolism: 7, 19
- Vitamin B12 metabolism: 6, 0
- Lysine metabolism: 6, 4
- Glutamate metabolism: 6, 7
- Plant polysaccharide degradation: 6, 4
- Inositol phosphate metabolism: 5, 3
- Vitamin B6 metabolism: 5, 5
- Cholesterol metabolism: 5, 6
- Squalene and cholesterol synthesis: 5, 5
- Propanoate metabolism: 4, 4
- Urea cycle: 4, 4
- Nucleotide salvage pathway: 4, 4
- Glutathione metabolism: 4, 7
- Histidine metabolism: 4, 4
- Thiamine metabolism: 4, 4
- Unassigned: 4, 5
- Fatty acid oxidation: 3, 4
- Butanoate metabolism: 3, 2
- Glyoxylate and dicarboxylate metabolism: 3, 2
- Tyrosine metabolism: 3, 5
- ROS detoxification: 3, 4
- Benzoate degradation: 2, 3
- Nucleotide sugar metabolism: 2, 2
- Biotin metabolism: 1, 3
- Heme synthesis: 1, 1
- tRNA Charging: 1, 1
- Tetrahydrobiopterin metabolism: 1, 0
- Biosynthesis of siderophore group nonribosomal peptides: 1, 1
- Oxidative phosphorylation: 1, 1
- Lipoate metabolism: 1, 2
- Lipopolysaccharide biosynthesis: 1, 1
- Others: 1, 1
- Sulfur metabolism: 1, 2